Organism: Rattus norvegicus

Ligands in cell-cell communication lists:
1. Vcam1 (Vascular cell adhesion protein 1): listed by ConnectomeDB2025; inferred from the human pair; PMID 10438935

Receptor: Itgad
Protein name: Integrin alpha-D